A KEGG organism pathway
Organism: Clostridium autoethanogenum (Prokaryotes > Bacteria > Clostridia > Clostridium)
Projected from a reference pathway through KEGG orthologs, so not all of it need apply to this organism.

[Interactions and regulation (reference wiring, genes placed by orthology)]
* CAETHG_0310 [cheA]/CAETHG_3038 [cheA] activates CAETHG_1003 [cheY]/CAETHG_0311 [cheY]/CAETHG_3040 [cheY] and CAETHG_3036 [cheB] by phosphorylation.
* CAETHG_3036 [cheB] activates and inhibits CAETHG_2073 [mcp] group (CAETHG_2073 [mcp], CAETHG_2402 [mcp], CAETHG_1045 [mcp], CAETHG_1048 [mcp], CAETHG_1214 [mcp], CAETHG_1248 [mcp], CAETHG_2454 [mcp], CAETHG_2457 [mcp], CAETHG_2549 [mcp], CAETHG_2701 [mcp], CAETHG_0077 [mcp], CAETHG_0229 [mcp], CAETHG_0350 [mcp], CAETHG_0353 [mcp], CAETHG_0308 [mcp], CAETHG_0493 [mcp], CAETHG_0542 [mcp], CAETHG_2990 [mcp], CAETHG_2997 [mcp], CAETHG_3026 [mcp], CAETHG_3106 [mcp], CAETHG_3459 [mcp], CAETHG_3466 [mcp], CAETHG_3469 [mcp], CAETHG_3430 [mcp], CAETHG_3492 [mcp], CAETHG_3581 [mcp], CAETHG_4020 [mcp], CAETHG_3913 [mcp], CAETHG_3981 [mcp]) by demethylation.
* CAETHG_2073 [mcp] group activates the complex of CAETHG_0309 [cheW]/CAETHG_3034 [cheW]/CAETHG_3041 [cheW] + CAETHG_0310 [cheA]/CAETHG_3038 [cheA].
* CAETHG_1003 [cheY]/CAETHG_0311 [cheY]/CAETHG_3040 [cheY] acts indirectly on the complex of fliY + fliM + fliG.
* CAETHG_1003 [cheY]/CAETHG_0311 [cheY]/CAETHG_3040 [cheY] dissociates from CAETHG_3039 [cheC].
* CAETHG_3039 [cheC] binds CAETHG_3035 [cheD].
* CAETHG_3035 [cheD] activates CAETHG_2073 [mcp] group.
* The complex of fliY + fliM + fliG acts indirectly on the complex of motA/CAETHG_2251 [motA] + CAETHG_0048 [motB]/CAETHG_2252 [motB].
* CAETHG_3037 [cheR] activates and inhibits CAETHG_2073 [mcp] group by methylation.
* CAETHG_4018 [cheX] inhibits CAETHG_1003 [cheY]/CAETHG_0311 [cheY]/CAETHG_3040 [cheY] by dephosphorylation.
* fliY inhibits CAETHG_1003 [cheY]/CAETHG_0311 [cheY]/CAETHG_3040 [cheY] by dephosphorylation.
* D-Ribose activates CAETHG_2235 [rbsB].
* D-Galactose activates CAETHG_2989 [mglB].

[Genes]
* CAETHG_2073: methyl-accepting chemotaxis protein [K03406]
* CAETHG_2402: methyl-accepting chemotaxis protein [K03406]
* CAETHG_1045: methyl-accepting chemotaxis protein [K03406]
* CAETHG_1048: methyl-accepting chemotaxis protein [K03406]
* CAETHG_1214: methyl-accepting chemotaxis protein [K03406]
* CAETHG_1248: methyl-accepting chemotaxis protein [K03406]
* CAETHG_2454: methyl-accepting chemotaxis protein [K03406]
* CAETHG_2457: methyl-accepting chemotaxis protein [K03406]
* CAETHG_2549: methyl-accepting chemotaxis protein [K03406]
* CAETHG_2701: methyl-accepting chemotaxis protein [K03406]
* CAETHG_0077: methyl-accepting chemotaxis protein [K03406]
* CAETHG_0229: methyl-accepting chemotaxis protein [K03406]
* CAETHG_0350: methyl-accepting chemotaxis protein [K03406]
* CAETHG_0353: methyl-accepting chemotaxis protein [K03406]
* CAETHG_0308: methyl-accepting chemotaxis protein [K03406]
* CAETHG_0493: methyl-accepting chemotaxis protein [K03406]
* CAETHG_0542: methyl-accepting chemotaxis protein [K03406]
* CAETHG_2990: methyl-accepting chemotaxis protein [K03406]
* CAETHG_2997: methyl-accepting chemotaxis protein [K03406]
* CAETHG_3026: methyl-accepting chemotaxis protein [K03406]
* CAETHG_3106: methyl-accepting chemotaxis protein [K03406]
* CAETHG_3459: methyl-accepting chemotaxis protein [K03406]
* CAETHG_3466: methyl-accepting chemotaxis protein [K03406]
* CAETHG_3469: methyl-accepting chemotaxis protein [K03406]
* CAETHG_3430: methyl-accepting chemotaxis protein [K03406]
* CAETHG_3492: methyl-accepting chemotaxis protein [K03406]
* CAETHG_3581: methyl-accepting chemotaxis protein [K03406]
* CAETHG_4020: methyl-accepting chemotaxis protein [K03406]
* CAETHG_3913: methyl-accepting chemotaxis protein [K03406]
* CAETHG_3981: methyl-accepting chemotaxis protein [K03406]
* CAETHG_2235: sugar ABC transporter substrate-binding protein [K10439]
* CAETHG_2989: galactose ABC transporter substrate-binding protein [K10540]
* CAETHG_0310: chemotaxis protein CheA [K03407; EC 2.7.13.3]
* CAETHG_3038: chemotaxis protein CheA [K03407; EC 2.7.13.3]
* CAETHG_0309: chemotaxis protein CheW [K03408]
* CAETHG_3034: chemotaxis protein CheW [K03408]
* CAETHG_3041: chemotaxis protein CheW [K03408]
* CAETHG_1003: response regulator [K03413]
* CAETHG_0311: response regulator [K03413]
* CAETHG_3040: response regulator [K03413]
* CAETHG_3039: chemotaxis protein CheC [K03410]
* CAETHG_4018: chemotaxis protein CheX [K03409]
* CAETHG_3036: chemotaxis response regulator protein-glutamate methylesterase [K03412; EC 3.1.1.61, 3.5.1.44]
* CAETHG_3035: chemotaxis protein CheD [K03411; EC 3.5.1.44]
* CAETHG_3037: protein-glutamate O-methyltransferase CheR [K00575; EC 2.1.1.80]
* fliG (CAETHG_3113): flagellar motor switch protein FliG [K02410]
* fliM (CAETHG_3042): flagellar motor switch protein FliM [K02416]
* fliY (CAETHG_3043): flagellar motor switch phosphatase FliY [K02417]
* motA (CAETHG_0049): flagellar motor stator protein MotA [K02556]
* CAETHG_2251: flagellar motor protein [K02556]
* CAETHG_0048: OmpA family protein [K02557]
* CAETHG_2252: flagellar motor protein MotB [K02557]

Name of this pathway: Bacterial chemotaxis - Clostridium autoethanogenum
KEGG pathway cah02030
Class: Cellular Processes > Cell motility

Chemotaxis is the process by which cells sense chemical gradients in their environment and then move towards more favorable conditions. In chemotaxis, events at the receptors control autophosphorylation of the CheA histidine kinase, and the phosphohistidine is the substrate for the response regulator CheY, which catalyzes the transfer of the phosphoryl group to a conserved aspartate. The resulting CheY-P can interact with the switch mechanism in the motor. This interaction causes a change in behavior, such as in direction or speed of rotation of flagella.
